L-serine biosynthesis in Natronomonas salsuginis

Class: Amino-acid biosynthesis. Proteins placed by automatic annotation (unreviewed entries).

Sub-pathway: L-serine from 3-phospho-D-glycerate
Step 1 of 3: phosphoglycerate dehydrogenase (EC 1.1.1.95). Genes: DM868_10525 (A0A4U5JAL2)
  (2R)-3-phosphoglycerate + NAD(+) = 3-phosphooxypyruvate + NADH + H(+) [RHEA:12641]

Not placed at a step:
Other members. Genes: serB (DM868_10535, A0A4U5JCA7)
